Bacillus velezensis

Carbohydrate-active enzymes of this genome, by CAZy family (locus or protein name [GenBank protein]).
Taxonomy ID: 492670
Lineage: cellular organisms; Bacteria; Bacillati; Bacillota; Bacilli; Caryophanales; Bacillaceae; Bacillus; Bacillus subtilis group; Bacillus amyloliquefaciens group
Glycoside Hydrolases (GH) in 41 proteins; GlycosylTransferases (GT) in 41 proteins; Polysaccharide Lyases (PL) in 3 proteins; Carbohydrate Esterases (CE) in 8 proteins; Auxiliary Activitys (AA) in 1 proteins; Carbohydrate-Binding Modules (CBM) in 17 proteins

GH1
  E4T61_01790 [QCC34769.1]
  E4T61_18520 [QCC37882.1]
  E4T61_10055 [QCC36310.1]
  E4T61_06285 (LacG) [QCC35592.1]
  E4T61_18760 (AscB) [QCC37927.1]
GH3
  E4T61_01070 [QCC34635.1]
GH4
  E4T61_04315 [QCC35235.1]
  E4T61_18445 [QCC37868.1]
  E4T61_14120 [QCC37070.1]
GH5+CBM3
  E4T61_09420 [QCC36190.1]
GH11
  E4T61_17460 [QCC37680.1]
GH13
  E4T61_04130 (TreC) [QCC35199.1]
  E4T61_01545 [QCC34722.1]
  E4T61_14670 [QCC37147.1]
GH13+CBM26
  E4T61_01635 [QCC34740.1]
GH16
  E4T61_18660 [QCC37909.1]
GH23
  E4T61_09805 [QCC36263.1]
  E4T61_02670 [QCC34930.1]
  E4T61_06020 [QCC35542.1]
GH26
  E4T61_18535 [QCC37885.1]
GH30
  E4T61_10050 [QCC36309.1]
  E4T61_09440 [QCC36194.1]
GH32
  E4T61_18205 [QCC37823.1]
  E4T61_19410 [QCC38044.1]
  E4T61_16480 [QCC37490.1]
GH43
  E4T61_18785 [QCC37932.1]
  E4T61_13440 [QCC36944.1]
GH43+CBM6
  E4T61_09445 [QCC36195.1]
GH43+CBM91
  E4T61_09030 [QCC36117.1]
GH46
  E4T61_15400 [QCC37286.1]
GH51
  E4T61_13290 [QCC36916.1]
  E4T61_13395 [QCC36936.1]
GH53
  E4T61_06255 [QCC35586.1]
GH68
  E4T61_19405 [QCC38043.1]
GH73
  E4T61_17035 [QCC37599.1]
  E4T61_14585 [QCC37133.1]
GH126
  E4T61_02240 [QCC34856.1]
GH171
  E4T61_01065 [QCC34634.1]
GHnc
  E4T61_04330 [QCC35238.1]
GT1
  E4T61_03225 [QCC35031.1]
  E4T61_06350 [QCC35604.1]
  E4T61_09960 [QCC36293.1]
GT2
  E4T61_04485 [QCC35268.1]
  E4T61_17015 [QCC37595.1]
  E4T61_18175 [QCC37817.1]
  E4T61_16360 [QCC37470.1]
  E4T61_10175 [QCC36330.1]
  E4T61_06700 [QCC35670.1]
  E4T61_17060 [QCC37604.1]
  E4T61_16350 [QCC37468.1]
  E4T61_03935 [QCC35160.1]
  E4T61_16935 [QCC37579.1]
  E4T61_03900 [QCC35153.1]
  E4T61_18145 [QCC37812.1]
  E4T61_02255 [QCC34859.1]
  E4T61_06830 [QCC35696.1]
  E4T61_16375 [QCC37473.1]
GT4
  E4T61_19335 [QCC38029.1]
  E4T61_19350 [QCC38032.1]
  E4T61_16955 [QCC37583.1]
  E4T61_16930 [QCC37578.1]
  E4T61_10685 (BshA) [QCC36426.1]
  E4T61_16380 [QCC37474.1]
  E4T61_16370 [QCC37472.1]
GT8
  E4T61_18390 [QCC37858.1]
GT26
  E4T61_17025 [QCC37597.1]
GT28
  E4T61_07895 (MurG) [QCC35896.1]
  E4T61_10390 [QCC36370.1]
GT51
  E4T61_17900 [QCC37766.1]
  E4T61_05380 [QCC35420.1]
  E4T61_14795 [QCC37171.1]
  E4T61_10615 [QCC36412.1]
GT119
  E4T61_18240 [QCC37830.1]
  E4T61_07890 (SpovE) [QCC35895.1]
  E4T61_17410 (FtsW) [QCC37672.1]
  E4T61_07710 [QCC35860.1]
GT122
  E4T61_16365 [QCC37471.1]
GTnc
  E4T61_03905 [QCC35154.1]
  E4T61_03895 [QCC35152.1]
  E4T61_18115 [QCC37806.1]
PL1
  E4T61_18745 [QCC37924.1]
  E4T61_03985 [QCC35170.1]
PL9
  E4T61_16780 [QCC37548.1]
CE4
  E4T61_08635 [QCC36040.1]
  E4T61_05130 [QCC35373.1]
  E4T61_00950 (PdaB) [QCC34624.1]
  E4T61_12415 [QCC36756.1]
  E4T61_04240 (PdaA) [QCC35221.1]
CE7
  E4T61_01705 [QCC34753.1]
CE9
  E4T61_16675 (NagA) [QCC37527.1]
CE14
  E4T61_10690 (Bshb1) [QCC36427.1]
AA10
  E4T61_09150 [QCC36138.1]
CBM50
  E4T61_13050 [QCC36874.1]
  E4T61_10955 [QCC36479.1]
  E4T61_06595 [QCC35650.1]
  E4T61_07265 [QCC38130.1]
  E4T61_06660 [QCC35662.1]
  E4T61_12910 (SafA) [QCC36847.1]
  E4T61_06465 [QCC35626.1]
CBM50+CBM50
  E4T61_05025 [QCC35352.1]
  E4T61_09835 [QCC36269.1]
CBM50+CBM50+CBM50+CBM50
  E4T61_09955 [QCC36292.1]
CBM50+CBM50+CBM50+CBM50+CBM50
  E4T61_05000 [QCC35347.1]
CBM50+CBM50+GH18
  E4T61_00110 [QCC34480.1]
  E4T61_06880 [QCC35705.1]